Organism: Desulfoscipio gibsoniae DSM 7213. Proteins placed by automatic annotation (unreviewed entries).

Other members. Genes: Desgi_3611 (R4KJX6)

Pathway: poly-(R)-3-hydroxybutanoate biosynthesis (biopolymer metabolism) in Desulfoscipio gibsoniae DSM 7213.
